AMP biosynthesis via de novo pathway in Blautia pseudococcoides

Class: Purine metabolism. Proteins placed by automatic annotation (unreviewed entries).

Sub-pathway: AMP from IMP
Step 1 of 2: adenylosuccinate synthase (EC 6.3.4.4). Genes: purA (A4V09_14690, A0A1C7IBC9)
  IMP + L-aspartate + GTP = N(6)-(1,2-dicarboxyethyl)-AMP + GDP + phosphate + 2 H(+) [RHEA:15753]
Step 2 of 2: adenylosuccinate lyase (EC 4.3.2.2). Genes: A4V09_14710 (A0A1C7IEL5)
  (2S)-2-[5-amino-1-(5-phospho-beta-D-ribosyl)imidazole-4-carboxamido]succinate = 5-amino-1-(5-phospho-beta-D-ribosyl)imidazole-4-carboxamide + fumarate [RHEA:23920]
  N(6)-(1,2-dicarboxyethyl)-AMP = fumarate + AMP [RHEA:16853]
